# Cysteine and methionine metabolism - Tetragenococcus koreensis
KEGG pathway tkr00270
Organism: Tetragenococcus koreensis (Prokaryotes > Bacteria > Bacilli > Tetragenococcus)
Projected from a reference pathway through KEGG orthologs, so not all of it need apply to this organism.
Class: Metabolism > Amino acid metabolism

Cysteine and methionine are sulfur-containing amino acids. Cysteine is synthesized from serine through different pathways in different organism groups. In bacteria and plants, cysteine is converted from serine (via acetylserine) by transfer of hydrogen sulfide. In animals, methionine-derived homocysteine is used as sulfur source and its condensation product with serine (cystathionine) is converted to cysteine. Cysteine is metabolized to pyruvate in multiple routes. Methionine is an essential amino acid, which animals cannot synthesize. In bacteria and plants, methionine is synthesized from aspartate. S-Adenosylmethionine (SAM), synthesized from methionine and ATP, is a methyl group donor in many important transfer reactions including DNA methylation for regulation of gene expression. SAM may also be used to regenerate methionine in the methionine salvage pathway.

Cysteine biosynthesis, serine => cysteine (module M00021, complete in this genome):
Step 1: L-Serine <=> O-Acetyl-L-serine. L-Serine + Acetyl-CoA <=> O-Acetyl-L-serine + CoA (R00586, EC 2.3.1.30). Catalysed by serine O-acetyltransferase: C7K43_06765.
Step 2: O-Acetyl-L-serine + Hydrogen sulfide => L-Cysteine. O-Acetyl-L-serine + Hydrogen sulfide <=> L-Cysteine + Acetate (R00897, EC 2.5.1.47). Catalysed by cysteine synthase: C7K43_06775, cysK (C7K43_06790).

Methionine biosynthesis, aspartate => homoserine => methionine (module M00017, partly present):
Step 1: L-Aspartate => 4-Phospho-L-aspartate. ATP + L-Aspartate <=> ADP + 4-Phospho-L-aspartate (R00480, EC 2.7.2.4). Catalysed by aspartate kinase: C7K43_06395.
Step 2: 4-Phospho-L-aspartate => L-Aspartate 4-semialdehyde. L-Aspartate 4-semialdehyde + Orthophosphate + NADP+ <=> 4-Phospho-L-aspartate + NADPH + H+ (R02291, EC 1.2.1.11). Catalysed by aspartate-semialdehyde dehydrogenase: C7K43_10845.
Step 3: L-Aspartate 4-semialdehyde <=> L-Homoserine. L-Homoserine + NAD+ <=> L-Aspartate 4-semialdehyde + NADH + H+ (R01773, EC 1.1.1.3). Catalysed by homoserine dehydrogenase: C7K43_04915. Alternatively: L-Homoserine + NADP+ <=> L-Aspartate 4-semialdehyde + NADPH + H+ (R01775, EC 1.1.1.3). Catalysed by homoserine dehydrogenase: C7K43_04915.
Step 4: L-Homoserine <=> O-Succinyl-L-homoserine. Reaction R01777. No gene is listed for this step.
Step 5: O-Succinyl-L-homoserine => L-Cystathionine. Reaction R03260. No gene is listed for this step.
Step 6: From the product of step 3: L-Homoserine => O-Phospho-L-homoserine. ATP + L-Homoserine <=> ADP + O-Phospho-L-homoserine (R01771, EC 2.7.1.39). Catalysed by homoserine kinase: C7K43_04910.
Step 7: O-Phospho-L-homoserine => L-Cystathionine. Reaction R13363. No gene is listed for this step.
Step 8: L-Cystathionine => L-Homocysteine. L-Cystathionine + H2O <=> L-Homocysteine + Ammonia + Pyruvate (R01286, EC 4.4.1.13). Catalysed by cysteine-S-conjugate beta-lyase: C7K43_06770; cysteine-S-conjugate beta-lyase: C7K43_12645.
Step 9: L-Homocysteine => L-Methionine. Reaction R00946 or R04405. No gene is listed for this step.

Cysteine biosynthesis, methionine => cysteine (module M00609, partly present):
Step 1: L-Methionine => S-Adenosyl-L-methionine. Orthophosphate + Diphosphate + S-Adenosyl-L-methionine <=> ATP + L-Methionine + H2O (R00177, EC 2.5.1.6). Catalysed by S-adenosylmethionine synthetase: C7K43_08545.
Step 2: S-Adenosyl-L-methionine => S-Adenosyl-L-homocysteine. Reaction R10404. No gene is listed for this step.
Step 3: S-Adenosyl-L-homocysteine => S-Ribosyl-L-homocysteine. S-Adenosyl-L-homocysteine + H2O <=> S-Ribosyl-L-homocysteine + Adenine (R00194, EC 3.2.2.9). Catalysed by adenosylhomocysteine nucleosidase: C7K43_07200.
Step 4: S-Ribosyl-L-homocysteine => L-Homocysteine. S-Ribosyl-L-homocysteine <=> (S)-4,5-Dihydroxypentane-2,3-dione + L-Homocysteine (R01291, EC 4.4.1.21). Catalysed by S-ribosylhomocysteine lyase: C7K43_10060.
Step 5: L-Homocysteine => L-Cystathionine. Reaction R10305. No gene is listed for this step.
Step 6: L-Cystathionine <=> L-Cysteine. Reaction R01001. No gene is listed for this step.

Further reactions:
* 5'-Methylthioadenosine => 5-Methylthio-D-ribose. 5'-Methylthioadenosine + H2O <=> Adenine + 5-Methylthio-D-ribose (R01401, EC 3.2.2.9). Catalysed by adenosylhomocysteine nucleosidase: C7K43_07200.
* S-Adenosyl-L-methionine => S-Adenosyl-L-homocysteine. S-Adenosyl-L-methionine + DNA cytosine <=> S-Adenosyl-L-homocysteine + 5-Methylcytosine in DNA (R04858, EC 2.1.1.37). Catalysed by DNA (cytosine-5)-methyltransferase 1: C7K43_11480, C7K43_13070.
* 2-Oxobutanoate <=> (S)-2-Aminobutanoate. (S)-2-Aminobutanoate + 2-Oxoglutarate <=> 2-Oxobutanoate + L-Glutamate (R10991, EC 2.6.1.42). Catalysed by branched-chain amino acid aminotransferase: C7K43_06935.
* (S)-2-Aminobutanoate => gamma-L-Glutamyl-L-2-aminobutyrate. ATP + L-Glutamate + (S)-2-Aminobutanoate <=> ADP + Orthophosphate + gamma-L-Glutamyl-L-2-aminobutyrate (R10993, EC 6.3.2.2). Catalysed by glutamate---cysteine ligase: C7K43_07595.
* L-Cysteine <=> Pyruvate. L-Cysteine + H2O <=> Hydrogen sulfide + Pyruvate + Ammonia (R00782, EC 4.4.1.13). Catalysed by cysteine-S-conjugate beta-lyase: C7K43_06770; cysteine-S-conjugate beta-lyase: C7K43_12645.
* Mercaptopyruvate => 3-Mercaptolactate. 3-Mercaptolactate + NAD+ <=> Mercaptopyruvate + NADH + H+ (R03104, EC 1.1.1.27). Catalysed by L-lactate dehydrogenase: C7K43_06930, C7K43_08500, C7K43_08750.
* L-Cystine => Thiocysteine. L-Cystine + H2O <=> Pyruvate + Ammonia + Thiocysteine (R02408, EC 4.4.1.13). Catalysed by cysteine-S-conjugate beta-lyase: C7K43_06770; cysteine-S-conjugate beta-lyase: C7K43_12645.
* O-Phospho-L-serine <=> 3-Phosphonooxypyruvate. O-Phospho-L-serine + 2-Oxoglutarate <=> 3-Phosphonooxypyruvate + L-Glutamate (R04173, EC 2.6.1.52). Catalysed by phosphoserine aminotransferase: C7K43_10815.
* 3-Phosphonooxypyruvate <=> 3-Phospho-D-glycerate. 3-Phospho-D-glycerate + NAD+ <=> 3-Phosphonooxypyruvate + NADH + H+ (R01513, EC 1.1.1.95). Catalysed by D-3-phosphoglycerate dehydrogenase / 2-oxoglutarate reductase: C7K43_10820, C7K43_06700.
* O-Phospho-L-serine => L-Cysteine. O-Phospho-L-serine + Hydrogen sulfide <=> L-Cysteine + Orthophosphate (R07274, EC 2.5.1.47). Catalysed by cysteine synthase: C7K43_06775, cysK.
* L-Methionine S-oxide => L-Methionine. L-Methionine + Thioredoxin disulfide + H2O <=> L-Methionine S-oxide + Thioredoxin (R02025, EC 1.8.4.14). Catalysed by L-methionine (R)-S-oxide reductase: C7K43_00685.

Modules complete in this genome:
* Cysteine biosynthesis, serine => cysteine (M00021)
